# Virion - Rotavirus - Carettochelys insculpta (pitted-shelled turtle)
KEGG pathway ciz03271
Organism: Carettochelys insculpta (pitted-shelled turtle) (Eukaryotes > Animals > Reptiles > Testudines)
Derived from the reference map by orthology, which does not show that the pathway is active here.
Only part of this genome's gene assignments is listed here.
Class: Genetic Information Processing > Information processing in viruses

Genes
ITGB1 (142008088): (RefSeq) integrin beta-1 isoform X1 [K05719]
ITGA2 (142013770): (RefSeq) integrin alpha-2 [K06481]
